# Selenocompound metabolism - Sulfidibacter corallicola
KEGG pathway scor00450
Organism: Sulfidibacter corallicola (Prokaryotes > Bacteria > Acidobacteriota > Sulfidibacter)
Genes are placed on KEGG's reference pathway by orthology. The organism may not use every step.
Class: Metabolism > Metabolism of other amino acids

## Reactions
* L-Selenocysteine => L-Alanine + Hydrogen selenide. L-Selenocysteine + Reduced acceptor <=> Hydrogen selenide + L-Alanine + Acceptor (R03599, EC 4.4.1.16). Catalysed by cysteine desulfurase / selenocysteine lyase: J3U87_18925.
* Hydrogen selenide => Selenophosphoric acid. ATP + Hydrogen selenide + H2O <=> AMP + Selenophosphoric acid + Orthophosphate (R03595, EC 2.7.9.3). Catalysed by selenide, water dikinase: selD (J3U87_07185).
* L-Seryl-tRNA(Sec) + Selenophosphoric acid => L-Selenocysteinyl-tRNA(Sec). L-Seryl-tRNA(Sec) + Selenophosphoric acid <=> L-Selenocysteinyl-tRNA(Sec) + Orthophosphate (R08219, EC 2.9.1.1). Catalysed by L-seryl-tRNA(Ser) seleniumtransferase: selA (J3U87_26615).
* Selenate => Adenylyl selenate. ATP + Selenate <=> Diphosphate + Adenylyl selenate (R04929, EC 2.7.7.4). Catalysed by bifunctional enzyme CysN/CysC: cysN (J3U87_31290), cysN (J3U87_13780); sulfate adenylyltransferase subunit 2: cysD (J3U87_31295), cysD (J3U87_13785).
* Se-Methyl-L-selenocysteine => Methaneselenol. Se-Methyl-L-selenocysteine + H2O <=> Pyruvate + Ammonia + Methaneselenol (R09366, EC 4.4.1.1). Catalysed by cystathionine gamma-lyase: J3U87_24845.
* L-Selenocysteine => L-Selenocystathionine. O-Phosphorylhomoserine + L-Selenocysteine <=> L-Selenocystathionine + Orthophosphate (R04944, EC 2.5.1.48). Catalysed by cystathionine gamma-synthase: J3U87_28095, J3U87_28100.
* Selenohomocysteine => L-Selenomethionine. Selenohomocysteine + 5-Methyltetrahydropteroyltri-L-glutamate <=> L-Selenomethionine + Tetrahydropteroyltri-L-glutamate (R09365, EC 2.1.1.13, 2.1.1.14). Catalysed by 5-methyltetrahydrofolate--homocysteine methyltransferase: metH (J3U87_21785); 5-methyltetrahydropteroyltriglutamate--homocysteine methyltransferase: metE (J3U87_11415); methionine synthase / methylenetetrahydrofolate reductase (NADH): J3U87_03450, J3U87_10320, J3U87_11085.
* L-Selenomethionine => Methaneselenol. L-Selenomethionine + H2O <=> Methaneselenol + Ammonia + 2-Oxobutanoate (R04770, EC 4.4.1.1, 4.4.1.11). Catalysed by cystathionine gamma-lyase: J3U87_24845; methionine-gamma-lyase: J3U87_21560.
* L-Selenomethionine => Selenomethionyl-tRNA(Met). ATP + L-Selenomethionine + tRNA(Met) <=> AMP + Diphosphate + Selenomethionyl-tRNA(Met) (R04773, EC 6.1.1.10). Catalysed by methionyl-tRNA synthetase: metG (J3U87_20245).
* L-Selenocysteine => L-Selenocystathionine. O-Succinyl-L-homoserine + L-Selenocysteine <=> L-Selenocystathionine + Succinate (R04946, EC 2.5.1.48). Catalysed by cystathionine gamma-synthase: J3U87_28095, J3U87_28100.
* Selenite => Hydrogen selenide. Hydrogen selenide + 3 NADP+ + 3 H2O <=> Selenite + 3 NADPH + 5 H+ (R03596, EC 1.8.1.9). Catalysed by thioredoxin reductase (NADPH): trxB (J3U87_09610).
* Methylselenic acid => Methaneselenol. 2 NADPH + 2 H+ + Methylselenic acid <=> 2 NADP+ + 2 H2O + Methaneselenol (R09372, EC 1.8.1.9). Catalysed by thioredoxin reductase (NADPH): trxB.
